# Arginine biosynthesis - Pediculus humanus corporis (human body louse)
KEGG pathway phu00220
Organism: Pediculus humanus corporis (human body louse) (Eukaryotes > Animals > Insects > other Insecta)
Derived from the reference map by orthology, which does not show that the pathway is active here.
Class: Metabolism > Amino acid metabolism

Reactions
  Ammonia => L-Glutamine. ATP + L-Glutamate + Ammonia <=> ADP + Orthophosphate + L-Glutamine (R00253, EC 6.3.1.2). Catalysed by glutamine synthetase: Phum_PHUM009660, Phum_PHUM130940, Phum_PHUM467880.
  Carbamoyl phosphate => L-Citrulline. Carbamoyl phosphate + L-Ornithine <=> Orthophosphate + L-Citrulline (R01398, EC 2.1.3.3). Catalysed by ornithine carbamoyltransferase: Phum_PHUM252380.
  N-Acetylornithine => L-Ornithine. N-Acetylornithine + H2O <=> Acetate + L-Ornithine (R00669, EC 3.5.1.14). Catalysed by aminoacylase: Phum_PHUM047660.
  L-Arginine => L-Ornithine + Urea. L-Arginine + H2O <=> L-Ornithine + Urea (R00551, EC 3.5.3.1). Catalysed by arginase: Phum_PHUM299230.
  L-Glutamate <=> Ammonia. L-Glutamate + NAD+ + H2O <=> 2-Oxoglutarate + Ammonia + NADH + H+ (R00243, EC 1.4.1.3). Catalysed by glutamate dehydrogenase (NAD(P)+): Phum_PHUM529550, Phum_PHUM106580.
  L-Glutamate <=> Ammonia. L-Glutamate + NADP+ + H2O <=> 2-Oxoglutarate + Ammonia + NADPH + H+ (R00248, EC 1.4.1.3). Catalysed by glutamate dehydrogenase (NAD(P)+): Phum_PHUM529550, Phum_PHUM106580.
  L-Arginine <=> L-Citrulline. 2 L-Arginine + 4 Oxygen + 3 NADPH + 3 H+ <=> 2 Nitric oxide + 2 L-Citrulline + 3 NADP+ + 4 H2O (R00557, EC 1.14.13.39). Catalysed by nitric-oxide synthase, brain: Phum_PHUM176630.
  2-Oxoglutarate => L-Glutamate. L-Alanine + 2-Oxoglutarate <=> Pyruvate + L-Glutamate (R00258, EC 2.6.1.2). Catalysed by alanine transaminase: Phum_PHUM470220, Phum_PHUM467330.
  2-Oxoglutarate => L-Glutamate. L-Aspartate + 2-Oxoglutarate <=> Oxaloacetate + L-Glutamate (R00355, EC 2.6.1.1). Catalysed by aspartate aminotransferase, cytoplasmic: Phum_PHUM233500; aspartate aminotransferase, mitochondrial: Phum_PHUM395940.

Compounds on the reference map, across all species
CO2; Ammonia; L-Glutamate; 2-Oxoglutarate; L-Aspartate; L-Arginine; L-Glutamine; L-Ornithine; Urea; Fumarate; Carbamoyl phosphate; HCO3-; L-Citrulline; N-Acetylornithine; N-Acetyl-L-glutamate; Urea-1-carboxylate; N-Acetyl-L-glutamate 5-semialdehyde; N-(L-Arginino)succinate; N-Acetyl-L-glutamate 5-phosphate; N-Acetyl-L-citrulline; LysW-L-glutamate; LysW-L-glutamyl 5-phosphate; LysW-L-glutamate 5-semialdehyde; LysW-L-ornithine

Related pathways
  Citrate cycle (TCA cycle); Pyrimidine metabolism; Alanine, aspartate and glutamate metabolism; Arginine and proline metabolism; Nitrogen metabolism
